Protein biosynthesis > ribosome biogenesis > small ribosomal subunit (SSU) > SSU processome > pre-40S ribosomal subunit nuclear assembly > assembly factor (NOC4)
Trochodendron aralioides, MapMan bin assignment (PLAZA 5.0)

Identifier: 17.1.3.2.1.13
Parent bin: Protein biosynthesis > ribosome biogenesis > small ribosomal subunit (SSU) > SSU processome > pre-40S ribosomal subunit nuclear assembly

Genes assigned to this bin (2):
- TAR381G0855
- TAR633G0693
